EMBL GEMs Eubacterium coprostanoligenes ATCC 51222: Histidine metabolism
Organism: Eubacterium coprostanoligenes ATCC 51222
10 reactions and 13 genes.
The model file names no subsystems; reactions are grouped by the subsystem or pathway that their identifiers have in BiGG, VMH, KEGG or MetaCyc, so a group may be only a fragment of its pathway.

- ATP + Alpha-D-Ribose 5-phosphate ⇌ AMP + H+ + 5-Phospho-alpha-D-ribose 1-diphosphate in the cytosol. Phosphoribosylpyrophosphate synthetase (EC 2.7.6.1), encoded by WP_078768389.1.
- ATP + 5-Phospho-alpha-D-ribose 1-diphosphate → Diphosphate + 1-(5-Phosphoribosyl)-ATP in the cytosol. ATP phosphoribosyltransferase (EC 2.4.2.17), encoded by WP_078768010.1.
- H2O + 1-(5-Phosphoribosyl)-ATP → H+ + Diphosphate + 1-(5-Phosphoribosyl)-AMP in the cytosol. Phosphoribosyl-ATP pyrophosphatase (EC 3.6.1.31), encoded by WP_078768015.1.
- H2O + 1-(5-Phosphoribosyl)-AMP → 1-(5-Phosphoribosyl)-5-[(5-phosphoribosylamino)methylideneamino]imidazole-4-carboxamide in the cytosol. Phosphoribosyl-AMP cyclohydrolase (EC 3.5.4.19), encoded by WP_078768014.1.
- 1-(5-Phosphoribosyl)-5-[(5-phosphoribosylamino)methylideneamino]imidazole-4-carboxamide ⇌ 5-[(5-phospho-1-deoxyribulos-1-ylamino)methylideneamino]-1-(5-phosphoribosyl)imidazole-4-carboxamide in the cytosol. 1-(5-phosphoribosyl)-5-[(5-phosphoribosylamino)methylideneamino)imidazole-4-carboxamide isomerase (EC 5.3.1.16), encoded by WP_078768013.1.
- L-Glutamine + 5-[(5-phospho-1-deoxyribulos-1-ylamino)methylideneamino]-1-(5-phosphoribosyl)imidazole-4-carboxamide → 5-Amino-1-(5-Phospho-D-ribosyl)imidazole-4-carboxamide + D-erythro-1-(Imidazol-4-yl)glycerol 3-phosphate + L-Glutamate + H+ in the cytosol. Imidazole-glycerol-3-phosphate synthase (EC 4.1.3.-), encoded by WP_078768815.1 or (WP_078768814.1 and WP_078768815.1).
- D-erythro-1-(Imidazol-4-yl)glycerol 3-phosphate → H2O + 3-(Imidazol-4-yl)-2-oxopropyl phosphate in the cytosol. Imidazoleglycerol-phosphate dehydratase (EC 4.2.1.19), encoded by WP_078768012.1.
- L-Glutamate + 3-(Imidazol-4-yl)-2-oxopropyl phosphate → 2-Oxoglutarate + L-Histidinol phosphate in the cytosol. Histidinol-phosphate transaminase (EC 2.6.1.9), encoded by WP_078768557.1.
- H2O + L-Histidinol phosphate → L-Histidinol + Phosphate in the cytosol. Histidinol-phosphatase (EC 3.1.3.15), encoded by WP_078767894.1 or WP_078768012.1 or WP_078768120.1 or WP_078768474.1.
- H2O + L-Histidinol + 2 NAD+ → 3 H+ + L-Histidine + 2 NADH in the cytosol. Histidinol dehydrogenase (EC 1.1.1.23), encoded by WP_078768011.1.